AMP biosynthesis via de novo pathway in Jaminaea rosea

Class: Purine metabolism. Proteins placed by automatic annotation (unreviewed entries).

Sub-pathway: AMP from IMP
Step 1 of 2: adenylosuccinate synthase (EC 6.3.4.4). Genes: BDZ90DRAFT_250496 (A0A316UUZ9)
  IMP + L-aspartate + GTP = N(6)-(1,2-dicarboxyethyl)-AMP + GDP + phosphate + 2 H(+) [RHEA:15753]
Step 2 of 2: adenylosuccinate lyase (EC 4.3.2.2). Genes: BDZ90DRAFT_255146 (A0A316UJL7)
  N(6)-(1,2-dicarboxyethyl)-AMP = fumarate + AMP [RHEA:16853]
  (2S)-2-[5-amino-1-(5-phospho-beta-D-ribosyl)imidazole-4-carboxamido]succinate = 5-amino-1-(5-phospho-beta-D-ribosyl)imidazole-4-carboxamide + fumarate [RHEA:23920]
